Pathway: Tyrosine metabolism - Gordonia sp. KTR9
KEGG pathway gor00350
Organism: Gordonia sp. KTR9 (Prokaryotes > Bacteria > Actinomycetota > Gordonia)
Derived from the reference map by orthology, which does not show that the pathway is active here.
Class: Metabolism > Amino acid metabolism

[Reactions]
  L-Tyrosine <=> 3-(4-Hydroxyphenyl)pyruvate. L-Tyrosine + 2-Oxoglutarate <=> 3-(4-Hydroxyphenyl)pyruvate + L-Glutamate (R00734, EC 2.6.1.9). Catalysed by histidinol-phosphate aminotransferase: KTR9_0291, KTR9_2312, KTR9_2954, KTR9_3084.
  Homogentisate => 4-Maleylacetoacetate. Homogentisate + Oxygen <=> 4-Maleylacetoacetate (R02519, EC 1.13.11.5). Catalysed by homogentisate 1,2-dioxygenase: KTR9_4630.
  3,4-Dihydroxyphenylacetaldehyde => 3,4-Dihydroxyphenylacetate. 3,4-Dihydroxyphenylacetaldehyde + NAD+ + H2O <=> 3,4-Dihydroxyphenylacetate + NADH + H+ (R03300, EC 1.2.1.39). Catalysed by phenylacetaldehyde dehydrogenase: KTR9_3764.
  4-Hydroxyphenylacetaldehyde <=> 4-Hydroxyphenylacetate. 4-Hydroxyphenylacetaldehyde + NAD+ + H2O <=> 4-Hydroxyphenylacetate + NADH + H+ (R02695, EC 1.2.1.39). Catalysed by phenylacetaldehyde dehydrogenase: KTR9_3764.
  4-Hydroxyphenylacetaldehyde => 4-Hydroxyphenylethanol. 4-Hydroxyphenylethanol + NAD+ <=> 4-Hydroxyphenylacetaldehyde + NADH + H+ (R04304, EC 1.1.1.90). Catalysed by aryl-alcohol dehydrogenase: KTR9_0719, KTR9_2809.
  2,4-Dihydroxyhept-2-enedioate => Succinate semialdehyde. Succinate semialdehyde + Pyruvate <=> 2,4-Dihydroxyhept-2-enedioate (R01647, EC 4.1.2.52). Catalysed by 4-hydroxy-2-oxoheptanedioate aldolase: KTR9_4328.
  Succinate semialdehyde => Succinate. Succinate semialdehyde + NAD+ + H2O <=> Succinate + NADH + H+ (R00713, EC 1.2.1.16). Catalysed by succinate-semialdehyde dehydrogenase / glutarate-semialdehyde dehydrogenase: KTR9_0123, KTR9_0923, KTR9_2544, KTR9_2588, KTR9_4007.
  Succinate semialdehyde => Succinate. Succinate semialdehyde + NADP+ + H2O <=> Succinate + NADPH + H+ (R00714, EC 1.2.1.16, 1.2.1.79). Catalysed by succinate-semialdehyde dehydrogenase / glutarate-semialdehyde dehydrogenase: KTR9_0123, KTR9_0923, KTR9_2544, KTR9_2588, KTR9_4007.
  3,4-Dihydroxyphenylethyleneglycol <=> 3,4-Dihydroxymandelaldehyde. 3,4-Dihydroxyphenylethyleneglycol + NAD+ <=> 3,4-Dihydroxymandelaldehyde + NADH + H+ (R04880, EC 1.1.1.1). Catalysed by S-(hydroxymethyl)glutathione dehydrogenase / alcohol dehydrogenase: KTR9_3120; alcohol dehydrogenase, propanol-preferring: KTR9_2522, KTR9_4438.
